Organism: Chenopodium quinoa
Source: MapMan bin assignment (PLAZA 5.0)

Genes assigned to this bin (2):
- AUR62019945
- AUR62007082

MapMan bin: Protein biosynthesis > organelle machinery > plastidial ribosome > large ribosomal subunit proteome > component psRPL11
Identifier: 17.7.2.1.9
Parent bin: Protein biosynthesis > organelle machinery > plastidial ribosome > large ribosomal subunit proteome
